Carbohydrate metabolism

Organism: Canis familiaris
Source: Reactome R-CFA-71387

Inferred computationally, by protein orthology, from the curated human pathway; names of forms and residue numbers follow that pathway's proteins.

References, PMID: 23680095

Part of: Metabolism
Contains the pathways:
- Pentose phosphate pathway
- Glucose metabolism
- Lactose synthesis
- Galactose catabolism
- Glycogen metabolism
- Lysosomal oligosaccharide catabolism
- Fructose metabolism
- Blood group systems biosynthesis
- Glycosaminoglycan metabolism
- Formation of xylulose-5-phosphate

Genes (sub-pathways included) (250): A0A8I3N1E7, A0A8I3PNY6, A0A8I3RZB1, AAAS, ABCC5, ACAN, ACCS, ADPGK, AGL, AGRN, AKR1B1, AKR1E2, ALDH1A1, ALDOA, ALDOB, ALDOC, ARSB, B3GALT2, B3GALT4, B3GALT5, B3GALT6, B3GAT1, B3GAT2, B3GAT3, B3GNT2, B3GNT3, B3GNT4, B3GNT7, B4GALNT2, B4GALT1, B4GALT2, B4GALT3, B4GALT4, B4GALT5, B4GALT6, B4GALT7, B4GAT1, BCAN, BGN, BPGM, CD44, CEMIP, CHP1, CHPF, CHPF2, CHST1, CHST11, CHST12, CHST13, CHST2, CHST3, CHST7, CHST9, CHSY1, CHSY3, CRYL1, CSGALNACT1, CSGALNACT2, CSPG4, CSPG5, CTSL3, DCN, DCXR, DERA, DSE, DSEL, ENO2, ENO3, ENO4, EXT1, EXTL3, FAM20B, FBP1, FBP2, FMOD, FUT2, FUT4, FUT5, FUT7, FUT9, G6PC1, G6PC2, G6PC3, G6PD, GAA, GALE, GALK1, GALM, GALNS, GALT, GAPDHS, GBE1, GCK, GCKR, GLYCTK, GNPDA1, GNPDA2, GNS, GPC1, GPC2, GPC3, GPC4, GPC5, GPC6, GUSB, GYG1, GYG2, GYS1, GYS2, HAS1, HAS2, HEXA, HEXB, HK1, HK2, HK3, HKDC1, HPSE, HPSE2, HS2ST1, HS3ST1, HS3ST2, HS3ST3A1, HS3ST5, HS3ST6, HS6ST1, HS6ST2, HSD17B3, HYAL1, HYAL4, IDS, IDUA, KERA, LALBA, LOC100685413, LOC100855768, LOC489516, LOC489707, LUM, LYVE1, MAN2B1, MAN2C1, MANBA, NAGLU, NCAN, NDC1, NDST1, NDST2, NDST3, NDST4, NUP107, NUP133, NUP153, NUP155, NUP160, NUP188, NUP205, NUP210, NUP214, NUP35, NUP37, NUP42, NUP43, NUP50, NUP54, NUP58, NUP62, NUP85, NUP88, NUP93, NUP98, OGN, OMD, PAPSS1, PAPSS2, PC, PCK1, PCK2, PFKFB1, PFKFB2, PFKFB3, PFKFB4, PFKL, PFKM, PFKP, PGAM1, PGAM2, PGD, PGK1, PGK2, PGLS, PGM2, PGM2L1, PHKA1, PHKA2, PHKB, PHKG2, PKLR, POM121C, PPP1R3C, PRELP, PRPS1, PRPS1L1, PRPS2, PXYLP1, PYGL, PYGM, RANBP2, RBKS, RPE, RPIA, SDC1, SDC3, SDC4, SEC13, SGSH, SHPK, SLC17A5, SLC26A1, SLC26A11, SLC26A2, SLC2A1, SLC35B2, SLC35B3, SLC37A1, SLC37A2, SLC37A4, SLC9A1, SORD, SPAM1, ST3GAL1, ST3GAL2, ST3GAL3, ST3GAL4, ST3GAL6, ST6GALNAC6, STAB2, TALDO1, TKFC, TKT, TPI1, TPR, UGP2, UST, UXS1, VCAN, XYLB, XYLT1, XYLT2, pgi